L-histidine biosynthesis in Vreelandella nigrificans

Class: Amino-acid biosynthesis. Proteins placed by automatic annotation (unreviewed entries).

Sub-pathway: L-histidine from 5-phospho-alpha-D-ribose 1-diphosphate
Step 1 of 9: ATP phosphoribosyltransferase (EC 2.4.2.17). Genes: hisG (CPA45_00355, A0A2A4HSJ4)
  1-(5-phospho-beta-D-ribosyl)-ATP + diphosphate = 5-phospho-alpha-D-ribose 1-diphosphate + ATP [RHEA:18473]
Step 2 of 9: phosphoribosyl-ATP diphosphatase (EC 3.6.1.31). Genes: hisE (CPA45_13510, A0A2A4HM12)
  1-(5-phospho-beta-D-ribosyl)-ATP + H2O = 1-(5-phospho-beta-D-ribosyl)-5'-AMP + diphosphate + H(+) [RHEA:22828]
Step 3 of 9: phosphoribosyl-AMP cyclohydrolase (EC 3.5.4.19); phosphoribosyl-ATP diphosphatase (EC 3.6.1.31). Genes: hisI (CPA45_12600, A0A2A4HMN1), hisI (CPA45_02575, A0A2A4HU60)
  1-(5-phospho-beta-D-ribosyl)-5'-AMP + H2O = 1-(5-phospho-beta-D-ribosyl)-5-[(5-phospho-beta-D-ribosylamino)methylideneamino]imidazole-4-carboxamide [RHEA:20049]
  1-(5-phospho-beta-D-ribosyl)-ATP + H2O = 1-(5-phospho-beta-D-ribosyl)-5'-AMP + diphosphate + H(+) [RHEA:22828]
Step 4 of 9: 1-(5-phosphoribosyl)-5-[(5-phosphoribosylamino)methylideneamino]imidazole-4-carboxamide isomerase (EC 5.3.1.16). Genes: hisA (CPA45_18870, A0A2A4HIM9)
  1-(5-phospho-beta-D-ribosyl)-5-[(5-phospho-beta-D-ribosylamino)methylideneamino]imidazole-4-carboxamide = 5-[(5-phospho-1-deoxy-D-ribulos-1-ylimino)methylamino]-1-(5-phospho-beta-D-ribosyl)imidazole-4-carboxamide [RHEA:15469]
Step 5 of 9: imidazole glycerol-phosphate synthase (EC 4.3.2.10). Genes: hisF (CPA45_18865, A0A2A4HJ21)
  5-[(5-phospho-1-deoxy-D-ribulos-1-ylimino)methylamino]-1-(5-phospho-beta-D-ribosyl)imidazole-4-carboxamide + L-glutamine = D-erythro-1-(imidazol-4-yl)glycerol 3-phosphate + 5-amino-1-(5-phospho-beta-D-ribosyl)imidazole-4-carboxamide + L-glutamate + H(+) [RHEA:24793]
Step 5 of 9: imidazole glycerol-phosphate synthase (EC 4.3.2.10); glutaminase (EC 3.5.1.2). Genes: hisH (CPA45_18875, A0A2A4HGZ6)
  5-[(5-phospho-1-deoxy-D-ribulos-1-ylimino)methylamino]-1-(5-phospho-beta-D-ribosyl)imidazole-4-carboxamide + L-glutamine = D-erythro-1-(imidazol-4-yl)glycerol 3-phosphate + 5-amino-1-(5-phospho-beta-D-ribosyl)imidazole-4-carboxamide + L-glutamate + H(+) [RHEA:24793]
  L-glutamine + H2O = L-glutamate + NH4(+) [RHEA:15889]
Step 6 of 9: imidazoleglycerol-phosphate dehydratase (EC 4.2.1.19). Genes: hisB (CPA45_18880, A0A2A4HI01)
  D-erythro-1-(imidazol-4-yl)glycerol 3-phosphate = 3-(imidazol-4-yl)-2-oxopropyl phosphate + H2O [RHEA:11040]
Step 7 of 9: histidinol-phosphate transaminase (EC 2.6.1.9). Genes: hisC (CPA45_18830, A0A2A4HFS0)
  L-histidinol phosphate + 2-oxoglutarate = 3-(imidazol-4-yl)-2-oxopropyl phosphate + L-glutamate [RHEA:23744]
Step 9 of 9: histidinol dehydrogenase (EC 1.1.1.23). Genes: hisD (CPA45_00360, A0A2A4HR38)
  L-histidinol + 2 NAD(+) + H2O = L-histidine + 2 NADH + 3 H(+) [RHEA:20641]

Not placed at a step:
Other members. Genes: hisZ (CPA45_00145, A0A2A4HQZ8)
